Propanoate metabolism - Candidatus Nitricoxidivorans perseverans
KEGG pathway npv00640
Organism: Candidatus Nitricoxidivorans perseverans (Prokaryotes > Bacteria > Betaproteobacteria > Nitricoxidivorans)
Derived from the reference map by orthology, which does not show that the pathway is active here.
Class: Metabolism > Carbohydrate metabolism

Reactions
- (Z)-But-2-ene-1,2,3-tricarboxylate <=> (2S,3R)-3-Hydroxybutane-1,2,3-tricarboxylate. (2S,3R)-3-Hydroxybutane-1,2,3-tricarboxylate <=> (Z)-But-2-ene-1,2,3-tricarboxylate + H2O (R04425, EC 4.2.1.99). Catalysed by aconitate hydratase 2 / 2-methylisocitrate dehydratase: acnB (OHM77_12855).
- Propanoyl-CoA <=> Propionyladenylate. Propionyladenylate + CoA <=> AMP + Propanoyl-CoA (R00926, EC 6.2.1.1). Catalysed by acetyl-CoA synthetase: acs (OHM77_01685).
- Propionyladenylate <=> Propanoate. ATP + Propanoate <=> Diphosphate + Propionyladenylate (R01354, EC 6.2.1.1). Catalysed by acetyl-CoA synthetase: acs.
- Enzyme N6-(dihydrolipoyl)lysine => Enzyme N6-(lipoyl)lysine. Enzyme N6-(dihydrolipoyl)lysine + NAD+ <=> Enzyme N6-(lipoyl)lysine + NADH + H+ (R07618, EC 1.8.1.4). Catalysed by dihydrolipoyl dehydrogenase: lpdA (OHM77_04200).
- Acetyl-CoA => Malonyl-CoA. ATP + Acetyl-CoA + HCO3- <=> ADP + Orthophosphate + Malonyl-CoA (R00742, EC 6.4.1.2). Catalysed by acetyl-CoA carboxylase, biotin carboxylase subunit: accC (OHM77_09135); acetyl-CoA carboxylase carboxyl transferase subunit alpha: OHM77_03765; acetyl-CoA carboxylase carboxyl transferase subunit beta: accD (OHM77_04815); acetyl-CoA carboxylase biotin carboxyl carrier protein: accB (OHM77_09130).
- Succinate <=> Succinyl-CoA. ATP + Succinate + CoA <=> ADP + Orthophosphate + Succinyl-CoA (R00405, EC 6.2.1.5). Catalysed by succinyl-CoA synthetase alpha subunit: sucD (OHM77_12345); succinyl-CoA synthetase beta subunit: sucC (OHM77_12340).
